Photosynthesis > photophosphorylation > photosystem II > photosynthetic acclimation > non-photochemical quenching (NPQ) > qE/qZ-type quenching
Solanum lycopersicum, MapMan bin assignment (PLAZA 5.0)

Identifier: 1.1.1.5.3.1
Parent bin: Photosynthesis > photophosphorylation > photosystem II > photosynthetic acclimation > non-photochemical quenching (NPQ)
Child terms with annotated genes: Photosynthesis > photophosphorylation > photosystem II > photosynthetic acclimation > non-photochemical quenching (NPQ) > qE/qZ-type quenching > pH-sensor protein (PsbS) (1); Photosynthesis > photophosphorylation > photosystem II > photosynthetic acclimation > non-photochemical quenching (NPQ) > qE/qZ-type quenching > xanthophyll cycle (2); Photosynthesis > photophosphorylation > photosystem II > photosynthetic acclimation > non-photochemical quenching (NPQ) > qE/qZ-type quenching > regulatory protein (FLAP1) (1); Photosynthesis > photophosphorylation > photosystem II > photosynthetic acclimation > non-photochemical quenching (NPQ) > qE/qZ-type quenching > regulatory protein (DLDG1) (1); Photosynthesis > photophosphorylation > photosystem II > photosynthetic acclimation > non-photochemical quenching (NPQ) > qE/qZ-type quenching > regulatory protein (YCF10) (2)

Photosynthesis > photophosphorylation > photosystem II > photosynthetic acclimation > non-photochemical quenching (NPQ) > qE/qZ-type quenching > pH-sensor protein (PsbS) (1):
psbS

Photosynthesis > photophosphorylation > photosystem II > photosynthetic acclimation > non-photochemical quenching (NPQ) > qE/qZ-type quenching > xanthophyll cycle (2):
VDE, ZEP

Photosynthesis > photophosphorylation > photosystem II > photosynthetic acclimation > non-photochemical quenching (NPQ) > qE/qZ-type quenching > regulatory protein (FLAP1) (1):
Solyc01g097860.4

Photosynthesis > photophosphorylation > photosystem II > photosynthetic acclimation > non-photochemical quenching (NPQ) > qE/qZ-type quenching > regulatory protein (DLDG1) (1):
Solyc07g042820.3

Photosynthesis > photophosphorylation > photosystem II > photosynthetic acclimation > non-photochemical quenching (NPQ) > qE/qZ-type quenching > regulatory protein (YCF10) (2):
- Solyc00g500067.1
- Solyc00g500020.1
